Kcnma1
Organism: Rattus norvegicus (translated from human by orthology)
Identifier: A0A8I6A598

Regulation collected from pathway and interaction resources:
Prkaca activates Kcnma1 [KEGG, PhosphoSite; PMID 11749379]
Prkca activates Kcnma1 [PhosphoSite, SIGNOR, iPTMnet; PMID 19592459]
Ptk2 acts on Kcnma1 [HPRD, PhosphoPoint; PMID 14584897]
Signalling regulators without a cited paper, each acts on Kcnma1: Prkg1 [Reactome, iPTMnet]
Creb1 (Cyclic AMP-responsive element-binding protein 1) induces transcription of Kcnma1 [ExTRI, NTNU.Curated, ReMap, DoRothEA confidence D; PMID 19243452]
Foxp3 regulates transcription of Kcnma1 [HTRIdb; PMID 20554955]
Mitf induces transcription of Kcnma1 [ARACNe-GTEx, ExTRI, ReMap, TRRUST, DoRothEA confidence B; PMID 21072171]
Transcription factors without a cited paper, each regulates transcription of Kcnma1: A0A8I5ZY95, Nfkb1, Sp1 [ReMap, RegNetwork, TRED, DoRothEA confidence B]; Spi1 [PAZAR, ReMap, RegNetwork, TRED, DoRothEA confidence A]
Binding partners, no direction known: Kcnma1 [DIP, HINT, HPRD; PMID 20574420, 16081418, 31815672, 37098056]; Tbxa2r [BioGRID, IntAct, Lit-BM-17; PMID 23255603, 20959415]